Nutrient uptake > sulfur assimilation > sulfate assimilation > Fd-dependent sulfite reductase (SIR)
Triticum turgidum, MapMan bin assignment (PLAZA 5.0)

Identifier: 25.2.1.4
Parent bin: Nutrient uptake > sulfur assimilation > sulfate assimilation

Genes assigned to this bin (2):
- TRITD1Av1G191010
- TRITD1Bv1G179910
